One subsystem of EMBL GEMs Maribacter antarcticus DSM 21422, a genome-scale metabolic model of Maribacter antarcticus DSM 21422: 121 reactions and 41 genes.
The model file names no subsystems; reactions are grouped by the subsystem or pathway that their identifiers have in BiGG, VMH, KEGG or MetaCyc, so a group may be only a fragment of its pathway.

1. 3-oxoacyl-[acyl-carrier-protein] reductase (n-C4:0), EC 1.1.1.100
   Acetoacetyl-ACP + H+ + Nicotinamide adenine dinucleotide phosphate - reduced ⇌ (3R)-3-Hydroxyacyl-[acyl-carrier protein] + Nicotinamide adenine dinucleotide phosphate  (cytosol)
   Genes: WP_027075931.1 or WP_027076168.1 or WP_027076770.1 or WP_027077083.1 or WP_027077524.1 or WP_027078427.1 or WP_036195530.1

2. 3-hydroxyacyl-[acyl-carrier-protein] dehydratase (n-C4:0), EC 4.2.1.58
   (3R)-3-Hydroxyacyl-[acyl-carrier protein] → But-2-enoyl-[acyl-carrier protein] + H2O  (cytosol)

3. Enoyl-[acyl-carrier-protein] reductase (NADH) (n-C4:0), EC 2.3.1.-
   But-2-enoyl-[acyl-carrier protein] + H+ + Nicotinamide adenine dinucleotide - reduced → Butyryl-ACP (n-C4:0ACP) + Nicotinamide adenine dinucleotide  (cytosol)
   Genes: WP_027075292.1 or WP_027075793.1

4. 3-oxoacyl-[acyl-carrier-protein] synthase (n-C6:0), EC 2.3.1.86
   Butyryl-ACP (n-C4:0ACP) + H+ + Malonyl-[acyl-carrier protein] → 3-Oxohexanoyl-[acyl-carrier protein] + Acyl carrier protein + CO2  (cytosol)
   Genes: WP_027076463.1 or WP_027076719.1

5. 3-oxoacyl-[acyl-carrier-protein] reductase (n-C6:0), EC 2.3.1.86
   3-Oxohexanoyl-[acyl-carrier protein] + H+ + Nicotinamide adenine dinucleotide phosphate - reduced ⇌ (R)-3-Hydroxyhexanoyl-[acyl-carrier protein] + Nicotinamide adenine dinucleotide phosphate  (cytosol)
   Genes: WP_027075931.1 or WP_027076168.1 or WP_027076770.1 or WP_027077083.1 or WP_027077524.1 or WP_027078427.1 or WP_036195530.1

6. 3-hydroxyacyl-[acyl-carrier-protein] dehydratase (n-C6:0), EC 4.2.1.59
   (R)-3-Hydroxyhexanoyl-[acyl-carrier protein] → H2O + Trans-Hex-2-enoyl-[acyl-carrier protein]  (cytosol)

7. Enoyl-[acyl-carrier-protein] reductase (NADH) (n-C6:0), EC 2.3.1.-
   H+ + Nicotinamide adenine dinucleotide - reduced + Trans-Hex-2-enoyl-[acyl-carrier protein] → Hexanoyl-ACP (n-C6:0ACP) + Nicotinamide adenine dinucleotide  (cytosol)
   Genes: WP_027075292.1 or WP_027075793.1

8. 3-oxoacyl-[acyl-carrier-protein] synthase (n-C8:0), EC 2.3.1.86
   H+ + Hexanoyl-ACP (n-C6:0ACP) + Malonyl-[acyl-carrier protein] → 3-Oxooctanoyl-[acyl-carrier protein] + Acyl carrier protein + CO2  (cytosol)
   Genes: WP_027076463.1 or WP_027076719.1

9. 3-oxoacyl-[acyl-carrier-protein] reductase (n-C8:0), EC 2.3.1.86
   3-Oxooctanoyl-[acyl-carrier protein] + H+ + Nicotinamide adenine dinucleotide phosphate - reduced ⇌ (R)-3-Hydroxyoctanoyl-[acyl-carrier protein] + Nicotinamide adenine dinucleotide phosphate  (cytosol)
   Genes: WP_027075931.1 or WP_027076168.1 or WP_027076770.1 or WP_027077083.1 or WP_027077524.1 or WP_027078427.1 or WP_036195530.1

10. 3-hydroxyacyl-[acyl-carrier-protein] dehydratase (n-C8:0), EC 4.2.1.59
   (R)-3-Hydroxyoctanoyl-[acyl-carrier protein] → H2O + Trans-Oct-2-enoyl-[acyl-carrier protein]  (cytosol)

11. Enoyl-[acyl-carrier-protein] reductase (NADH) (n-C8:0), EC 2.3.1.-
   H+ + Nicotinamide adenine dinucleotide - reduced + Trans-Oct-2-enoyl-[acyl-carrier protein] → Nicotinamide adenine dinucleotide + Octanoyl-ACP (n-C8:0ACP)  (cytosol)
   Genes: WP_027075292.1 or WP_027075793.1

12. 3-oxoacyl-[acyl-carrier-protein] synthase (n-C10:0), EC 2.3.1.86
   H+ + Malonyl-[acyl-carrier protein] + Octanoyl-ACP (n-C8:0ACP) → 3-Oxodecanoyl-[acyl-carrier protein] + Acyl carrier protein + CO2  (cytosol)
   Genes: WP_027076463.1 or WP_027076719.1

13. 3-oxoacyl-[acyl-carrier-protein] reductase (n-C10:0), EC 2.3.1.86
   3-Oxodecanoyl-[acyl-carrier protein] + H+ + Nicotinamide adenine dinucleotide phosphate - reduced ⇌ (R)-3-Hydroxydecanoyl-[acyl-carrier protein] + Nicotinamide adenine dinucleotide phosphate  (cytosol)
   Genes: WP_027075931.1 or WP_027076168.1 or WP_027076770.1 or WP_027077083.1 or WP_027077524.1 or WP_027078427.1 or WP_036195530.1

14. 3-hydroxyacyl-[acyl-carrier-protein] dehydratase (n-C10:0), EC 4.2.1.59
   (R)-3-Hydroxydecanoyl-[acyl-carrier protein] → H2O + Trans-Dec-2-enoyl-[acyl-carrier protein]  (cytosol)

15. Enoyl-[acyl-carrier-protein] reductase (NADH) (n-C10:0), EC 2.3.1.-
   H+ + Nicotinamide adenine dinucleotide - reduced + Trans-Dec-2-enoyl-[acyl-carrier protein] → Decanoyl-ACP (n-C10:0ACP) + Nicotinamide adenine dinucleotide  (cytosol)
   Genes: WP_027075292.1 or WP_027075793.1

16. 3-oxoacyl-[acyl-carrier-protein] synthase (n-C12:0), EC 2.3.1.86
   Decanoyl-ACP (n-C10:0ACP) + H+ + Malonyl-[acyl-carrier protein] → 3-Oxododecanoyl-[acyl-carrier protein] + Acyl carrier protein + CO2  (cytosol)
   Genes: WP_027076463.1 or WP_027076719.1

17. 3-oxoacyl-[acyl-carrier-protein] reductase (n-C12:0), EC 2.3.1.86
   3-Oxododecanoyl-[acyl-carrier protein] + H+ + Nicotinamide adenine dinucleotide phosphate - reduced ⇌ (R)-3-Hydroxydodecanoyl-[acyl-carrier protein] + Nicotinamide adenine dinucleotide phosphate  (cytosol)
   Genes: WP_027075931.1 or WP_027076168.1 or WP_027076770.1 or WP_027077083.1 or WP_027077524.1 or WP_027078427.1 or WP_036195530.1

18. 3-hydroxyacyl-[acyl-carrier-protein] dehydratase (n-C12:0), EC 4.2.1.59
   (R)-3-Hydroxydodecanoyl-[acyl-carrier protein] → H2O + Trans-Dodec-2-enoyl-[acyl-carrier protein]  (cytosol)

19. Enoyl-[acyl-carrier-protein] reductase (NADH) (n-C12:0), EC 2.3.1.-
   H+ + Nicotinamide adenine dinucleotide - reduced + Trans-Dodec-2-enoyl-[acyl-carrier protein] → Dodecanoyl-ACP (n-C12:0ACP) + Nicotinamide adenine dinucleotide  (cytosol)
   Genes: WP_027075292.1 or WP_027075793.1

20. 3-oxoacyl-[acyl-carrier-protein] synthase (n-C14:0), EC 2.3.1.86
   Dodecanoyl-ACP (n-C12:0ACP) + H+ + Malonyl-[acyl-carrier protein] → 3-Oxotetradecanoyl-[acyl-carrier protein] + Acyl carrier protein + CO2  (cytosol)
   Genes: WP_027076463.1 or WP_027076719.1

21. 3-oxoacyl-[acyl-carrier-protein] reductase (n-C14:0), EC 2.3.1.86
   3-Oxotetradecanoyl-[acyl-carrier protein] + H+ + Nicotinamide adenine dinucleotide phosphate - reduced ⇌ (R)-3-Hydroxytetradecanoyl-[acyl-carrier protein] + Nicotinamide adenine dinucleotide phosphate  (cytosol)
   Genes: WP_027075931.1 or WP_027076168.1 or WP_027076770.1 or WP_027077083.1 or WP_027077524.1 or WP_027078427.1 or WP_036195530.1

22. 3-hydroxyacyl-[acyl-carrier-protein] dehydratase (n-C14:0), EC 4.2.1.59
   (R)-3-Hydroxytetradecanoyl-[acyl-carrier protein] → H2O + Trans-Tetradec-2-enoyl-[acyl-carrier protein]  (cytosol)

23. Enoyl-[acyl-carrier-protein] reductase (NADH) (n-C14:0), EC 2.3.1.-
   H+ + Nicotinamide adenine dinucleotide - reduced + Trans-Tetradec-2-enoyl-[acyl-carrier protein] → Myristoyl-ACP (n-C14:0ACP) + Nicotinamide adenine dinucleotide  (cytosol)
   Genes: WP_027075292.1 or WP_027075793.1

24. 3-oxoacyl-[acyl-carrier-protein] synthase (n-C16:0), EC 2.3.1.86
   H+ + Malonyl-[acyl-carrier protein] + Myristoyl-ACP (n-C14:0ACP) → 3-Oxohexadecanoyl-[acyl-carrier protein] + Acyl carrier protein + CO2  (cytosol)
   Genes: WP_027076463.1 or WP_027076719.1

25. 3-oxoacyl-[acyl-carrier-protein] reductase (n-C16:0), EC 2.3.1.86
   3-Oxohexadecanoyl-[acyl-carrier protein] + H+ + Nicotinamide adenine dinucleotide phosphate - reduced ⇌ R-3-hydroxypalmitoyl-[acyl-carrier protein] + Nicotinamide adenine dinucleotide phosphate  (cytosol)
   Genes: WP_027075931.1 or WP_027076168.1 or WP_027076770.1 or WP_027077083.1 or WP_027077524.1 or WP_027078427.1 or WP_036195530.1

26. 3-hydroxyacyl-[acyl-carrier-protein] dehydratase (n-C16:0), EC 4.2.1.59
   R-3-hydroxypalmitoyl-[acyl-carrier protein] → H2O + Trans-Hexadec-2-enoyl-[acyl-carrier protein]  (cytosol)

27. Enoyl-[acyl-carrier-protein] reductase (NADH) (n-C16:0), EC 1.3.1.9
   H+ + Nicotinamide adenine dinucleotide - reduced + Trans-Hexadec-2-enoyl-[acyl-carrier protein] → Nicotinamide adenine dinucleotide + Palmitoyl-ACP (n-C16:0ACP)  (cytosol)
   Genes: WP_027075292.1 or WP_027075793.1

28. 3-oxoacyl-[acyl-carrier-protein] synthase (n-C18:0), EC 2.3.1.41
   H+ + Malonyl-[acyl-carrier protein] + Palmitoyl-ACP (n-C16:0ACP) → 3-Oxooctadecanoyl-[acyl-carrier protein] + Acyl carrier protein + CO2  (cytosol)
   Genes: WP_027076463.1 or WP_027076719.1

29. 3-oxoacyl-[acyl-carrier-protein] reductase (n-C18:0), EC 1.1.1.100
   3-Oxooctadecanoyl-[acyl-carrier protein] + H+ + Nicotinamide adenine dinucleotide phosphate - reduced ⇌ (R)-3-Hydroxyoctadecanoyl-[acyl-carrier protein] + Nicotinamide adenine dinucleotide phosphate  (cytosol)
   Genes: WP_027075931.1 or WP_027076168.1 or WP_027076770.1 or WP_027077083.1 or WP_027077524.1 or WP_027078427.1 or WP_036195530.1

30. 3-hydroxyacyl-[acyl-carrier-protein] dehydratase (n-C18:0), EC 4.2.1.61
   (R)-3-Hydroxyoctadecanoyl-[acyl-carrier protein] → H2O + Trans-octadec-2-enoyl-[acyl-carrier protein]  (cytosol)

31. Enoyl-[acyl-carrier-protein] reductase (NADH) (n-C18:0), EC 1.3.1.9
   H+ + Nicotinamide adenine dinucleotide - reduced + Trans-octadec-2-enoyl-[acyl-carrier protein] → Nicotinamide adenine dinucleotide + Octadecanoyl-ACP (n-C18:0ACP)  (cytosol)
   Genes: WP_027075292.1 or WP_027075793.1

32. Enoyl-[acyl-carrier-protein] reductase (NADPH) (n-C18:0), EC 1.3.1.10
   H+ + Nicotinamide adenine dinucleotide phosphate - reduced + Trans-octadec-2-enoyl-[acyl-carrier protein] → Nicotinamide adenine dinucleotide phosphate + Octadecanoyl-ACP (n-C18:0ACP)  (cytosol)
   Genes: WP_027075793.1

33. Acyl-[acyl-carrier-protein] synthetase (n-C14:0), EC 6.2.1.20
   Acyl carrier protein + ATP + Tetradecanoate (n-C14:0) → AMP + Myristoyl-ACP (n-C14:0ACP) + Diphosphate  (cytosol)

34. Fatty-acyl-ACP hydrolase, EC 3.1.2.14
   H2O + Myristoyl-ACP (n-C14:0ACP) → Acyl carrier protein + H+ + Tetradecanoate (n-C14:0)  (cytosol)
   Genes: WP_027076137.1

35. Acyl-[acyl-carrier-protein] synthetase  (n-C14:1), EC 6.2.1.20
   Acyl carrier protein + ATP + Tetradecenoate (n-C14:1) → AMP + Diphosphate + Cis-tetradec-7-enoyl-[acyl-carrier protein] (n-C14:1)  (cytosol)

36. 3-oxoacyl-[acyl-carrier-protein] synthase (n-C16:1), EC 2.3.1.41
   H+ + Malonyl-[acyl-carrier protein] + Cis-tetradec-7-enoyl-[acyl-carrier protein] (n-C14:1) → 3-oxo-cis-palm-9-eoyl-[acyl-carrier protein] + Acyl carrier protein + CO2  (cytosol)
   Genes: WP_027076463.1 or WP_027076719.1

37. 3-oxoacyl-[acyl-carrier-protein] reductase (n-C16:1), EC 1.1.1.100
   3-oxo-cis-palm-9-eoyl-[acyl-carrier protein] + H+ + Nicotinamide adenine dinucleotide phosphate - reduced → (R)-3-hydroxy-cis-palm-9-eoyl-[acyl-carrier protein] + Nicotinamide adenine dinucleotide phosphate  (cytosol)
   Genes: WP_027075931.1 or WP_027076168.1 or WP_027076770.1 or WP_027077083.1 or WP_027077524.1 or WP_027078427.1 or WP_036195530.1

38. 3-hydroxyacyl-[acyl-carrier-protein] dehydratase (n-C16:1), EC 4.2.1.61
   (R)-3-hydroxy-cis-palm-9-eoyl-[acyl-carrier protein] → H2O + Trans-3-cis-9-palmitoleoyl-[acyl-carrier protein]  (cytosol)

39. Enoyl-[acyl-carrier-protein] reductase (NADH) (n-C16:1), EC 1.3.1.9
   H+ + Nicotinamide adenine dinucleotide - reduced + Trans-3-cis-9-palmitoleoyl-[acyl-carrier protein] → Cis-hexadec-9-enoyl-[acyl-carrier protein] (n-C16:1) + Nicotinamide adenine dinucleotide  (cytosol)
   Genes: WP_027075292.1 or WP_027075793.1

40. 3-oxoacyl-[acyl-carrier-protein] synthase (n-C18:1), EC 2.3.1.179
   H+ + Cis-hexadec-9-enoyl-[acyl-carrier protein] (n-C16:1) + Malonyl-[acyl-carrier protein] → 3-oxo-cis-vacc-11-enoyl-[acyl-carrier protein] + Acyl carrier protein + CO2  (cytosol)
   Genes: WP_027076463.1 or WP_027076719.1

41. 3-oxoacyl-[acyl-carrier-protein] reductase (n-C18:1), EC 1.1.1.100
   3-oxo-cis-vacc-11-enoyl-[acyl-carrier protein] + H+ + Nicotinamide adenine dinucleotide phosphate - reduced → (R)-3-hydroxy-cis-vacc-11-enoyl-[acyl-carrier protein] + Nicotinamide adenine dinucleotide phosphate  (cytosol)
   Genes: WP_027075931.1 or WP_027076168.1 or WP_027076770.1 or WP_027077083.1 or WP_027077524.1 or WP_027078427.1 or WP_036195530.1

42. 3-hydroxyacyl-[acyl-carrier-protein] dehydratase (n-C18:1), EC 4.2.1.61
   (R)-3-hydroxy-cis-vacc-11-enoyl-[acyl-carrier protein] → H2O + Trans-3-cis-11-vacceoyl-[acyl-carrier protein]  (cytosol)

43. Enoyl-[acyl-carrier-protein] reductase (NADH) (n-C18:1), EC 1.3.1.9
   H+ + Nicotinamide adenine dinucleotide - reduced + Trans-3-cis-11-vacceoyl-[acyl-carrier protein] → Nicotinamide adenine dinucleotide + Cis-octadec-11-enoyl-[acyl-carrier protein] (n-C18:1)  (cytosol)
   Genes: WP_027075292.1 or WP_027075793.1

44. Enoyl-[acyl-carrier-protein] reductase (NADPH) (n-C18:1), EC 1.3.1.10
   H+ + Nicotinamide adenine dinucleotide phosphate - reduced + Trans-3-cis-11-vacceoyl-[acyl-carrier protein] → Nicotinamide adenine dinucleotide phosphate + Cis-octadec-11-enoyl-[acyl-carrier protein] (n-C18:1)  (cytosol)
   Genes: WP_027075793.1

45. Acyl-[acyl-carrier-protein] synthetase  (n-C16:0), EC 6.2.1.20
   Acyl carrier protein + ATP + Hexadecanoate (n-C16:0) → AMP + Palmitoyl-ACP (n-C16:0ACP) + Diphosphate  (cytosol)

46. Fatty-acyl-ACP hydrolase, EC 3.1.2.14
   H2O + Palmitoyl-ACP (n-C16:0ACP) → Acyl carrier protein + H+ + Hexadecanoate (n-C16:0)  (cytosol)
   Genes: WP_027076137.1

47. Acyl-[acyl-carrier-protein] synthetase  (n-C16:1)
   Acyl carrier protein + ATP + Hexadecenoate (n-C16:1) → AMP + Cis-hexadec-9-enoyl-[acyl-carrier protein] (n-C16:1) + Diphosphate  (cytosol)

48. Fatty-acyl-ACP hydrolase, EC 3.1.2.14
   H2O + Cis-hexadec-9-enoyl-[acyl-carrier protein] (n-C16:1) → Acyl carrier protein + H+ + Hexadecenoate (n-C16:1)  (cytosol)
   Genes: WP_027076137.1

49. Acyl-[acyl-carrier-protein] synthetase  (n-C12:0), EC 6.2.1.
   Acyl carrier protein + ATP + Dodecanoate (n-C12:0) → AMP + Dodecanoyl-ACP (n-C12:0ACP) + Diphosphate  (cytosol)

50. Fatty-acyl-ACP hydrolase, EC 3.1.2.21
   Dodecanoyl-ACP (n-C12:0ACP) + H2O → Acyl carrier protein + Dodecanoate (n-C12:0) + H+  (cytosol)
   Genes: WP_027076137.1

51. Acyl-[acyl-carrier-protein] synthetase  (n-C10:0), EC 6.2.1.20
   Acyl carrier protein + ATP + Decanoate (n-C10:0) → AMP + Decanoyl-ACP (n-C10:0ACP) + Diphosphate  (cytosol)

52. Fatty-acyl-ACP hydrolase, EC 3.1.2.21
   Decanoyl-ACP (n-C10:0ACP) + H2O → Acyl carrier protein + Decanoate (n-C10:0) + H+  (cytosol)
   Genes: WP_027076137.1

53. Acyl-[acyl-carrier-protein] synthetase  (n-C8:0), EC 6.2.1.
   Acyl carrier protein + ATP + Octanoate (n-C8:0) → AMP + Octanoyl-ACP (n-C8:0ACP) + Diphosphate  (cytosol)

54. Fatty-acyl-ACP hydrolase, EC 3.1.2.21
   H2O + Octanoyl-ACP (n-C8:0ACP) → Acyl carrier protein + H+ + Octanoate (n-C8:0)  (cytosol)
   Genes: WP_027076137.1

55. Enoyl-[acyl-carrier-protein] reductase (NADPH) (n-C16:1), EC 1.3.1.10
   H+ + Nicotinamide adenine dinucleotide phosphate - reduced + Trans-3-cis-9-palmitoleoyl-[acyl-carrier protein] → Cis-hexadec-9-enoyl-[acyl-carrier protein] (n-C16:1) + Nicotinamide adenine dinucleotide phosphate  (cytosol)
   Genes: WP_027075793.1

56. Fatty-acyl-ACP hydrolase, EC 3.1.2.14
   H2O + Cis-tetradec-7-enoyl-[acyl-carrier protein] (n-C14:1) → Acyl carrier protein + H+ + Tetradecenoate (n-C14:1)  (cytosol)
   Genes: WP_027076137.1

57. Enoyl-[acyl-carrier-protein] reductase (NADPH) (n-C16:0), EC 1.3.1.10
   H+ + Nicotinamide adenine dinucleotide phosphate - reduced + Trans-Hexadec-2-enoyl-[acyl-carrier protein] → Nicotinamide adenine dinucleotide phosphate + Palmitoyl-ACP (n-C16:0ACP)  (cytosol)
   Genes: WP_027075793.1

58. Enoyl-[acyl-carrier-protein] reductase (NADPH) (n-C14:0), EC 2.3.1.86
   H+ + Nicotinamide adenine dinucleotide phosphate - reduced + Trans-Tetradec-2-enoyl-[acyl-carrier protein] → Myristoyl-ACP (n-C14:0ACP) + Nicotinamide adenine dinucleotide phosphate  (cytosol)
   Genes: WP_027075793.1

59. Enoyl-[acyl-carrier-protein] reductase (NADPH) (n-C12:0), EC 2.3.1.86
   H+ + Nicotinamide adenine dinucleotide phosphate - reduced + Trans-Dodec-2-enoyl-[acyl-carrier protein] → Dodecanoyl-ACP (n-C12:0ACP) + Nicotinamide adenine dinucleotide phosphate  (cytosol)
   Genes: WP_027075793.1

60. Enoyl-[acyl-carrier-protein] reductase (NADPH) (n-C10:0), EC 2.3.1.86
   H+ + Nicotinamide adenine dinucleotide phosphate - reduced + Trans-Dec-2-enoyl-[acyl-carrier protein] → Decanoyl-ACP (n-C10:0ACP) + Nicotinamide adenine dinucleotide phosphate  (cytosol)
   Genes: WP_027075793.1

61. Trans-2-decenoyl-ACP isomerase
   Trans-Dec-2-enoyl-[acyl-carrier protein] ⇌ Cis-dec-3-enoyl-[acyl-carrier protein] (n-C10:1)  (cytosol)

62. 3-oxoacyl-[acyl-carrier-protein] synthase (n-C12:1), EC 2.3.1.41
   Cis-dec-3-enoyl-[acyl-carrier protein] (n-C10:1) + H+ + Malonyl-[acyl-carrier protein] → 3-oxo-cis-dodec-5-enoyl-[acyl-carrier protein] + Acyl carrier protein + CO2  (cytosol)
   Genes: WP_027076463.1 or WP_027076719.1

63. 3-oxoacyl-[acyl-carrier-protein] reductase (n-C12:1), EC 1.1.1.100
   3-oxo-cis-dodec-5-enoyl-[acyl-carrier protein] + H+ + Nicotinamide adenine dinucleotide phosphate - reduced → (R)-3-hydroxy-cis-dodec-5-enoyl-[acyl-carrier protein] + Nicotinamide adenine dinucleotide phosphate  (cytosol)
   Genes: WP_027075931.1 or WP_027076168.1 or WP_027076770.1 or WP_027077083.1 or WP_027077524.1 or WP_027078427.1 or WP_036195530.1

64. 3-hydroxyacyl-[acyl-carrier-protein] dehydratase (n-C12:1), EC 4.2.1.61
   (R)-3-hydroxy-cis-dodec-5-enoyl-[acyl-carrier protein] → H2O + Trans-3-cis-5-dodecenoyl-[acyl-carrier protein]  (cytosol)

65. Enoyl-[acyl-carrier-protein] reductase (NADH) (n-C12:1), EC 1.3.1.9
   H+ + Nicotinamide adenine dinucleotide - reduced + Trans-3-cis-5-dodecenoyl-[acyl-carrier protein] → Cis-dodec-5-enoyl-[acyl-carrier protein] (n-C12:1) + Nicotinamide adenine dinucleotide  (cytosol)
   Genes: WP_027075292.1 or WP_027075793.1

66. 3-oxoacyl-[acyl-carrier-protein] synthase (n-C14:1), EC 2.3.1.41
   Cis-dodec-5-enoyl-[acyl-carrier protein] (n-C12:1) + H+ + Malonyl-[acyl-carrier protein] → 3-oxo-cis-myristol-7-eoyl-[acyl-carrier protein] + Acyl carrier protein + CO2  (cytosol)
   Genes: WP_027076463.1 or WP_027076719.1

67. 3-oxoacyl-[acyl-carrier-protein] reductase (n-C14:1), EC 1.1.1.100
   3-oxo-cis-myristol-7-eoyl-[acyl-carrier protein] + H+ + Nicotinamide adenine dinucleotide phosphate - reduced → (R)-3-hydroxy-cis-myristol-7-eoyl-[acyl-carrier protein] + Nicotinamide adenine dinucleotide phosphate  (cytosol)
   Genes: WP_027075931.1 or WP_027076168.1 or WP_027076770.1 or WP_027077083.1 or WP_027077524.1 or WP_027078427.1 or WP_036195530.1

68. 3-hydroxyacyl-[acyl-carrier-protein] dehydratase (n-C14:1), EC 4.2.1.61
   (R)-3-hydroxy-cis-myristol-7-eoyl-[acyl-carrier protein] → H2O + Trans-3-cis-7-myristoleoyl-[acyl-carrier protein]  (cytosol)

69. Enoyl-[acyl-carrier-protein] reductase (NADH) (n-C14:1), EC 1.3.1.9
   H+ + Nicotinamide adenine dinucleotide - reduced + Trans-3-cis-7-myristoleoyl-[acyl-carrier protein] → Nicotinamide adenine dinucleotide + Cis-tetradec-7-enoyl-[acyl-carrier protein] (n-C14:1)  (cytosol)
   Genes: WP_027075292.1 or WP_027075793.1

70. Enoyl-[acyl-carrier-protein] reductase (NADPH) (n-C14:1), EC 1.3.1.10
   H+ + Nicotinamide adenine dinucleotide phosphate - reduced + Trans-3-cis-7-myristoleoyl-[acyl-carrier protein] → Nicotinamide adenine dinucleotide phosphate + Cis-tetradec-7-enoyl-[acyl-carrier protein] (n-C14:1)  (cytosol)
   Genes: WP_027075793.1

71. Enoyl-[acyl-carrier-protein] reductase (NADPH) (n-C12:1), EC 1.3.1.10
   H+ + Nicotinamide adenine dinucleotide phosphate - reduced + Trans-3-cis-5-dodecenoyl-[acyl-carrier protein] → Cis-dodec-5-enoyl-[acyl-carrier protein] (n-C12:1) + Nicotinamide adenine dinucleotide phosphate  (cytosol)
   Genes: WP_027075793.1

72. Enoyl-[acyl-carrier-protein] reductase (NADPH) (n-C8:0), EC 2.3.1.86
   H+ + Nicotinamide adenine dinucleotide phosphate - reduced + Trans-Oct-2-enoyl-[acyl-carrier protein] → Nicotinamide adenine dinucleotide phosphate + Octanoyl-ACP (n-C8:0ACP)  (cytosol)
   Genes: WP_027075793.1

73. Enoyl-[acyl-carrier-protein] reductase (NADPH) (n-C6:0), EC 2.3.1.86
   H+ + Nicotinamide adenine dinucleotide phosphate - reduced + Trans-Hex-2-enoyl-[acyl-carrier protein] → Hexanoyl-ACP (n-C6:0ACP) + Nicotinamide adenine dinucleotide phosphate  (cytosol)
   Genes: WP_027075793.1

74. Enoyl-[acyl-carrier-protein] reductase (NADPH) (n-C4:0), EC 2.3.1.86
   But-2-enoyl-[acyl-carrier protein] + H+ + Nicotinamide adenine dinucleotide phosphate - reduced → Butyryl-ACP (n-C4:0ACP) + Nicotinamide adenine dinucleotide phosphate  (cytosol)
   Genes: WP_027075793.1

75. D-alanine-D-alanine ligase (reversible), EC 6.3.2.4
   2 D-Alanine + ATP ⇌ ADP + D-Alanyl-D-alanine + H+ + Phosphate  (cytosol)
   Genes: WP_027077749.1

76. UDP-N-acetylmuramoyl-L-alanyl-D-glutamyl-meso-2,6-diaminopimeloyl-D-alanyl-D-alanine synthetase, EC 6.3.2.10
   D-Alanyl-D-alanine + ATP + UDP-N-acetylmuramoyl-L-alanyl-D-gamma-glutamyl-meso-2,6-diaminopimelate → ADP + H+ + Phosphate + UDP-N-acetylmuramoyl-L-alanyl-D-glutamyl-meso-2,6-diaminopimeloyl-D-alanyl-D-alanine  (cytosol)
   Genes: WP_027077415.1

77. Phospho-N-acetylmuramoyl-pentapeptide-transferase (meso-2,6-diaminopimelate), EC 2.7.8.13
   Undecaprenyl phosphate + UDP-N-acetylmuramoyl-L-alanyl-D-glutamyl-meso-2,6-diaminopimeloyl-D-alanyl-D-alanine → Undecaprenyl-diphospho-N-acetylmuramoyl-L-alanyl-D-glutamyl-meso-2,6-diaminopimeloyl-D-alanyl-D-alanine + UMP  (cytosol)
   Genes: WP_027078898.1

78. UDP-N-acetylglucosamine-N-acetylmuramyl-(pentapeptide)pyrophosphoryl-undecaprenol N-acetylglucosamine transferase, EC 2.4.1.227
   UDP-N-acetyl-D-glucosamine + Undecaprenyl-diphospho-N-acetylmuramoyl-L-alanyl-D-glutamyl-meso-2,6-diaminopimeloyl-D-alanyl-D-alanine → H+ + Undecaprenyl-diphospho-N-acetylmuramoyl-(N-acetylglucosamine)-L-ala-D-glu-meso-2,6-diaminopimeloyl-D-ala-D-ala + UDP  (cytosol)
   Genes: WP_027078901.1

79. Fatty-acid-CoA ligase (decanoate transport via vectoral Co-A coupling)
   ATP [cytosol] + Coenzyme A [cytosol] + Decanoate (n-C10:0) [periplasm] + H+ [periplasm] → AMP [cytosol] + Decanoyl-CoA (n-C10:0CoA) [cytosol] + H+ [cytosol] + Diphosphate [cytosol]
   Genes: WP_027075699.1

80. Fatty-acid-CoA ligase (dodecanoate transport via vectoral Co-A coupling)
   ATP [cytosol] + Coenzyme A [cytosol] + Dodecanoate (n-C12:0) [periplasm] + H+ [periplasm] → AMP [cytosol] + Dodecanoyl-CoA (n-C12:0CoA) [cytosol] + H+ [cytosol] + Diphosphate [cytosol]
   Genes: WP_027075699.1

81. Fatty-acid-CoA ligase (tetradecanoate transport via vectoral Co-A coupling)
   ATP [cytosol] + Coenzyme A [cytosol] + H+ [periplasm] + Tetradecanoate (n-C14:0) [periplasm] → AMP [cytosol] + H+ [cytosol] + Diphosphate [cytosol] + Tetradecanoyl-CoA (n-C14:0CoA) [cytosol]
   Genes: WP_027075699.1

82. Fatty-acid-CoA thioesterase (tetradecanoate), EC 3.1.2.2
   H2O + Tetradecanoyl-CoA (n-C14:0CoA) → Coenzyme A + H+ + Tetradecanoate (n-C14:0)  (cytosol)
   Genes: WP_027076599.1

83. Fatty-acid-CoA ligase (tetradecenoate transport via vectoral Co-A coupling)
   ATP [cytosol] + Coenzyme A [cytosol] + H+ [periplasm] + Tetradecenoate (n-C14:1) [periplasm] → AMP [cytosol] + H+ [cytosol] + Diphosphate [cytosol] + Tetradecenoyl-CoA (n-C14:1CoA) [cytosol]
   Genes: WP_027075699.1

84. Fatty-acid-CoA ligase (hexadecanoate transport via vectoral Co-A coupling)
   ATP [cytosol] + Coenzyme A [cytosol] + H+ [periplasm] + Hexadecanoate (n-C16:0) [periplasm] → AMP [cytosol] + H+ [cytosol] + Palmitoyl-CoA (n-C16:0CoA) [cytosol] + Diphosphate [cytosol]
   Genes: WP_027075699.1

85. Fatty-acid-CoA thioesterase (hexadecanoate), EC 3.1.2.22
   H2O + Palmitoyl-CoA (n-C16:0CoA) → Coenzyme A + H+ + Hexadecanoate (n-C16:0)  (cytosol)
   Genes: WP_027076599.1

86. Fatty-acid-CoA ligase (hexadecenoate transport via vectoral Co-A coupling)
   ATP [cytosol] + Coenzyme A [cytosol] + H+ [periplasm] + Hexadecenoate (n-C16:1) [periplasm] → AMP [cytosol] + H+ [cytosol] + Hexadecenoyl-CoA (n-C16:1CoA) [cytosol] + Diphosphate [cytosol]
   Genes: WP_027075699.1

87. Fatty-acid-CoA thioesterase (hexadecenoate)
   H2O + Hexadecenoyl-CoA (n-C16:1CoA) → Coenzyme A + H+ + Hexadecenoate (n-C16:1)  (cytosol)
   Genes: WP_027076599.1

88. Fatty-acid-CoA ligase (octadecanoate transport via vectoral Co-A coupling)
   ATP [cytosol] + Coenzyme A [cytosol] + H+ [periplasm] + Octadecanoate (n-C18:0) [periplasm] → AMP [cytosol] + H+ [cytosol] + Diphosphate [cytosol] + Stearoyl-CoA (n-C18:0CoA) [cytosol]
   Genes: WP_027075699.1

89. Fatty-acid-CoA ligase (octadecenoate transport via vectoral Co-A coupling)
   ATP [cytosol] + Coenzyme A [cytosol] + H+ [periplasm] + Octadecenoate (n-C18:1) [periplasm] → AMP [cytosol] + H+ [cytosol] + Octadecenoyl-CoA (n-C18:1CoA) [cytosol] + Diphosphate [cytosol]
   Genes: WP_027075699.1

90. Fatty-acid-CoA ligase (hexanoate transport via vectoral Co-A coupling)
   ATP [cytosol] + Coenzyme A [cytosol] + H+ [periplasm] + Hexanoate (n-C6:0) [periplasm] → AMP [cytosol] + H+ [cytosol] + Hexanoyl-CoA (n-C6:0CoA) [cytosol] + Diphosphate [cytosol]
   Genes: WP_027075699.1

91. Fatty-acid-CoA ligase (octanoate transport via vectoral Co-A coupling)
   ATP [cytosol] + Coenzyme A [cytosol] + H+ [periplasm] + Octanoate (n-C8:0) [periplasm] → AMP [cytosol] + H+ [cytosol] + Octanoyl-CoA (n-C8:0CoA) [cytosol] + Diphosphate [cytosol]
   Genes: WP_027075699.1

92. Glucosamine-1-phosphate N-acetyltransferase, EC 2.3.1.157
   Acetyl-CoA + D-Glucosamine 1-phosphate → N-Acetyl-D-glucosamine 1-phosphate + Coenzyme A + H+  (cytosol)
   Genes: WP_027076188.1

93. UDP-N-acetylglucosamine diphosphorylase, EC 2.7.7.23
   N-Acetyl-D-glucosamine 1-phosphate + H+ + UTP → Diphosphate + UDP-N-acetyl-D-glucosamine  (cytosol)
   Genes: WP_027076188.1

94. UDP-N-acetylglucosamine 1-carboxyvinyltransferase, EC 2.5.1.7
   Phosphoenolpyruvate + UDP-N-acetyl-D-glucosamine → Phosphate + UDP-N-acetyl-3-O-(1-carboxyvinyl)-D-glucosamine  (cytosol)
   Genes: WP_027075853.1

95. UDP-N-acetylenolpyruvoylglucosamine reductase, EC 1.3.1.98
   H+ + Nicotinamide adenine dinucleotide phosphate - reduced + UDP-N-acetyl-3-O-(1-carboxyvinyl)-D-glucosamine → Nicotinamide adenine dinucleotide phosphate + UDP-N-acetylmuramate  (cytosol)
   Genes: WP_027077727.1

96. UDP-N-acetylmuramoyl-L-alanine synthetase, EC 6.3.2.8
   L-Alanine + ATP + UDP-N-acetylmuramate → ADP + H+ + Phosphate + UDP-N-acetylmuramoyl-L-alanine  (cytosol)
   Genes: WP_027078330.1 or WP_027078902.1

97. UDP-N-acetylmuramoyl-L-alanyl-D-glutamate synthetase, EC 6.3.2.9
   ATP + D-Glutamate + UDP-N-acetylmuramoyl-L-alanine → ADP + H+ + Phosphate + UDP-N-acetylmuramoyl-L-alanyl-D-glutamate  (cytosol)
   Genes: WP_027078899.1

98. UDP-N-acetylmuramoyl-L-alanyl-D-glutamyl-meso-2,6-diaminopimelate synthetase, EC 6.3.2.13
   Meso-2,6-Diaminoheptanedioate + ATP + UDP-N-acetylmuramoyl-L-alanyl-D-glutamate → ADP + H+ + Phosphate + UDP-N-acetylmuramoyl-L-alanyl-D-gamma-glutamyl-meso-2,6-diaminopimelate  (cytosol)
   Genes: WP_027078897.1

99. Alpha-D-glucose cytidylyltransferase, EC 2.7.7.33
   CTP + D-Glucose 1-phosphate + H+ ⇌ Diphosphate + CDP-glucose  (cytosol)

100. CDP glucose 4 6 dehydratase, EC 4.2.1.45
   CDP-glucose → H2O + CDP-4-dehydro-6-deoxy-D-glucose  (cytosol)

101. CDP 4 dehydro 6 deoxyglucose reductase
   H+ + Nicotinamide adenine dinucleotide - reduced + CDP-4-dehydro-6-deoxy-D-glucose → H2O + Nicotinamide adenine dinucleotide + CDP-4-dehydro-3-6-dideoxy-D-glucose  (cytosol)

102. CDP abequose synthase
   H+ + Nicotinamide adenine dinucleotide - reduced + CDP-4-dehydro-3-6-dideoxy-D-glucose → Nicotinamide adenine dinucleotide + CDP-abequose  (cytosol)

103. Abequosyl transferase
   CDP-abequose + Undecaprenyl diphosphate galactose-rhamnose-mannose → CDP + H+ + Undecaprenyl diphosphate galactose-rhamnose-mannose-abequose  (cytosol)

104. O-antigen Acetyl-Transferase
   Acetyl-CoA + Undecaprenyl diphosphate galactose-rhamnose-mannose-abequose → Coenzyme A + Undecaprenyl diphosphate galactose-rhamnose-mannose-abequose-acetyl  (cytosol)

105. Glucose-1-phosphate thymidylyltransferase, EC 2.7.7.24
   DTTP + D-Glucose 1-phosphate + H+ → DTDPglucose + Diphosphate  (cytosol)
   Genes: WP_027076547.1 or WP_027078756.1

106. DTDPglucose 4,6-dehydratase, EC 4.2.1.46
   DTDPglucose → DTDP-4-dehydro-6-deoxy-D-glucose + H2O  (cytosol)
   Genes: WP_027076546.1 or WP_027076548.1 or WP_027078053.1

107. DTDP-4-dehydrorhamnose 3,5-epimerase, EC 5.1.3.13
   DTDP-4-dehydro-6-deoxy-D-glucose → DTDP-4-dehydro-6-deoxy-L-mannose  (cytosol)
   Genes: WP_027078757.1

108. DTDP-4-dehydrorhamnose reductase, EC 1.1.1.133
   DTDP-4-dehydro-6-deoxy-L-mannose + H+ + Nicotinamide adenine dinucleotide phosphate - reduced → DTDP-L-rhamnose + Nicotinamide adenine dinucleotide phosphate  (cytosol)
   Genes: WP_027078758.1

109. Rhamnosyl transferase
   DTDP-L-rhamnose + Undecaprenyl diphosphate galactose → DTDP + H+ + Undecaprenyl diphosphate galactose-rhamnose  (cytosol)

110. Mannosyl transferase
   GDP-D-mannose + Undecaprenyl diphosphate galactose-rhamnose → GDP + H+ + Undecaprenyl diphosphate galactose-rhamnose-mannose  (cytosol)

111. UTP-glucose-1-phosphate uridylyltransferase (irreversible), EC 2.7.7.9
   D-Glucose 1-phosphate + H+ + UTP → Diphosphate + UDPglucose  (cytosol)

112. UDPglucose 6-dehydrogenase, EC 1.1.1.22
   H2O + 2 Nicotinamide adenine dinucleotide + UDPglucose → 3 H+ + 2 Nicotinamide adenine dinucleotide - reduced + UDP-D-glucuronate  (cytosol)
   Genes: WP_027077508.1

113. Glutamine-fructose-6-phosphate transaminase, EC 2.6.1.16
   D-Fructose 6-phosphate + L-Glutamine → D-Glucosamine 6-phosphate + L-Glutamate  (cytosol)
   Genes: WP_027076823.1

114. Phosphoglucosamine mutase, EC 5.4.2.10
   D-Glucosamine 1-phosphate ⇌ D-Glucosamine 6-phosphate  (cytosol)

115. Glutamate racemase, EC 5.1.1.3
   D-Glutamate ⇌ L-Glutamate  (cytosol)
   Genes: WP_027077401.1

116. Undecaprenyl-diphosphatase
   H2O + Undecaprenyl diphosphate → H+ + Phosphate + Undecaprenyl phosphate  (cytosol)
   Genes: WP_027076899.1 or WP_027078645.1 or WP_051554668.1

117. Undecaprenol-phosphate galactosephosphotransferase
   2 H+ + Undecaprenyl phosphate + UDPgalactose → UMP + Undecaprenyl diphosphate galactose  (cytosol)

118. Undecaprenyl phosphate 4-amino-4-deoxy L-arabinose synthase
   Undecaprenyl phosphate + Uridine 5''-diphospho-{beta}-4-deoxy-4-amino-L-arabinose → Undecaprenyl phosphate-4-amino-4-deoxy-L-arabinose + UDP  (cytosol)
   Genes: WP_027076185.1

119. Undecaprenyl-diphosphatase (periplasm)
   H2O + Undecaprenyl diphosphate → H+ + Phosphate + Undecaprenyl phosphate  (extracellular space)
   Genes: WP_027076899.1

120. GDP-mannose phyrophosphatase, EC 3.6.1.21
   GDP-D-mannose + H2O → GMP + 2 H+ + D-Mannose 1-phosphate  (cytosol)
   Genes: WP_027075534.1

121. Mannose-1-phosphate guanylyltransferase (GDP), EC 2.7.7.22
   GDP + H+ + D-Mannose 1-phosphate → GDP-D-mannose + Phosphate  (cytosol)
   Genes: WP_027077406.1

Subsystem: Cell Envelope Biosynthesis